MapMan bin: Vesicle trafficking > post-Golgi trafficking > target membrane fusion > membrane fusion complexes > Qa-type SNARE components > SYP4-group component
Species: Lotus japonicus
Database: MapMan bin assignment (PLAZA 5.0)
Identifier: 22.3.5.1.1.4
Parent bin: Vesicle trafficking > post-Golgi trafficking > target membrane fusion > membrane fusion complexes > Qa-type SNARE components

Genes assigned to this bin (2):
- Lj1g0001402
- Lj5g0011462
